5-phospho-alpha-D-ribose 1-diphosphate biosynthesis in Propithecus coquereli

Class: Metabolic intermediate biosynthesis. Proteins placed by automatic annotation (unreviewed entries).

Sub-pathway: 5-phospho-alpha-D-ribose 1-diphosphate from D-ribose 5-phosphate (route I)
Step 1 of 1: ribose-phosphate diphosphokinase (EC 2.7.6.1). Genes: ENSPCOG00000011720.1 (A0A2K6EQC2), ENSPCOG00000028270.1 (A0A2K6GXR8)
  D-ribose 5-phosphate + ATP = 5-phospho-alpha-D-ribose 1-diphosphate + AMP + H(+) [RHEA:15609]
